One subsystem of EMBL GEMs Gordonia shandongensis DSM 45094, a genome-scale metabolic model of Gordonia shandongensis DSM 45094: 4 reactions and 2 genes.
The model file names no subsystems; reactions are grouped by the subsystem or pathway that their identifiers have in BiGG, VMH, KEGG or MetaCyc, so a group may be only a fragment of its pathway.

- H2O + 5-Oxo-4,5-dihydrofuran-2-acetate → H+ + 3-Oxoadipate in the cytosol. 3-oxoadipate enol-lactone hydrolase (EC 3.1.1.24), encoded by WP_035719975.1 or WP_035720242.1.
- H+ + NADH + O2 + Vanillate → Formaldehyde + H2O + NAD+ + 3,4-Dihydroxybenzoate in the cytosol. Vanillateoxygen oxidoreductase  demethylating (EC 1.14.13.82), no gene assigned.
- O2 + 3,4-Dihydroxybenzoate → 2 H+ + Cis,cis-Butadiene-1,2,4-tricarboxylate in the cytosol. Protocatechuate 3 4 dioxygenase (EC 1.13.11.3), no gene assigned.
- H+ + Cis,cis-Butadiene-1,2,4-tricarboxylate → 4-Carboxymuconolactone in the cytosol. MUCCY kt (EC 5.5.1.2), no gene assigned.

Subsystem: Aromatic Compounds Degradation, B Ketoadipate pathway